MapMan bin: RNA biosynthesis > transcriptional regulation > transcription factor (DPB3)
Species: Magnolia biondii
Database: MapMan bin assignment (PLAZA 5.0)
Identifier: 15.5.48
Parent bin: RNA biosynthesis > transcriptional regulation

Genes assigned to this bin (2):
- MBI01_g29007_MAGBIO
- MBI11_g23474_MAGBIO
